A KEGG organism pathway
Organism: Sinorhizobium sp. CCBAU 05631 (Prokaryotes > Bacteria > Alphaproteobacteria > Sinorhizobium)
Genes are placed on KEGG's reference pathway by orthology. The organism may not use every step.

Reaction sequence 1:
(1) Pyruvate + Thiamin diphosphate => 2-(alpha-Hydroxyethyl)thiamine diphosphate. Pyruvate + Thiamin diphosphate <=> 2-(alpha-Hydroxyethyl)thiamine diphosphate + CO2 (R00014, EC 1.2.4.1). Catalysed by pyruvate dehydrogenase E1 component subunit alpha: SS05631_c12260; pyruvate dehydrogenase E1 component subunit beta: SS05631_c12270.
(2) 2-(alpha-Hydroxyethyl)thiamine diphosphate + Enzyme N6-(lipoyl)lysine <=> [Dihydrolipoyllysine-residue acetyltransferase] S-acetyldihydrolipoyllysine + Thiamin diphosphate (R03270, EC 1.2.4.1). Catalysed by pyruvate dehydrogenase E1 component subunit alpha: SS05631_c12260; pyruvate dehydrogenase E1 component subunit beta: SS05631_c12270.
(3) [Dihydrolipoyllysine-residue acetyltransferase] S-acetyldihydrolipoyllysine <=> Acetyl-CoA + Enzyme N6-(dihydrolipoyl)lysine. Acetyl-CoA + Enzyme N6-(dihydrolipoyl)lysine <=> CoA + [Dihydrolipoyllysine-residue acetyltransferase] S-acetyldihydrolipoyllysine (R02569, EC 2.3.1.12). Catalysed by pyruvate dehydrogenase E2 component (dihydrolipoyllysine-residue acetyltransferase): SS05631_c12280.
* Alternative to steps 1-3: Pyruvate => Acetyl-CoA. Pyruvate + CoA + NAD+ <=> Acetyl-CoA + CO2 + NADH + H+ (R00209, EC 1.2.1.104). Catalysed by pyruvate dehydrogenase E1 component subunit alpha: SS05631_c12260; pyruvate dehydrogenase E1 component subunit beta: SS05631_c12270; dihydrolipoyl dehydrogenase: SS05631_c27940, SS05631_c34910, SS05631_c12310; pyruvate dehydrogenase E2 component (dihydrolipoyllysine-residue acetyltransferase): SS05631_c12280.
(4) Enzyme N6-(dihydrolipoyl)lysine <=> Enzyme N6-(lipoyl)lysine. Enzyme N6-(dihydrolipoyl)lysine + NAD+ <=> Enzyme N6-(lipoyl)lysine + NADH + H+ (R07618, EC 1.8.1.4). Catalysed by dihydrolipoyl dehydrogenase: SS05631_c27940, SS05631_c34910, SS05631_c12310.

Reaction sequence 2:
(1) Acetyl-CoA <=> Acetyl phosphate. Acetyl-CoA + Orthophosphate <=> CoA + Acetyl phosphate (R00230, EC 2.3.1.8). Catalysed by phosphate acetyltransferase: SS05631_c20880.
(2) Acetyl phosphate <=> Acetate. ATP + Acetate <=> ADP + Acetyl phosphate (R00315, EC 2.7.2.1). Catalysed by acetate kinase: SS05631_c20890, SS05631_c17050.

Reaction sequence 3:
(1) (S)-Malate <=> Pyruvate + CO2. (S)-Malate + NADP+ <=> Pyruvate + CO2 + NADPH + H+ (R00216, EC 1.1.1.40). Catalysed by malate dehydrogenase (oxaloacetate-decarboxylating)(NADP+): SS05631_c18470, SS05631_c00330.
(2) Pyruvate <=> Phosphoenolpyruvate. ATP + Pyruvate + Orthophosphate <=> AMP + Phosphoenolpyruvate + Diphosphate (R00206, EC 2.7.9.1). Catalysed by pyruvate, orthophosphate dikinase: SS05631_c06590.

Further reactions:
* Oxaloacetate <=> (S)-Malate. (S)-Malate + NAD+ <=> Oxaloacetate + NADH + H+ (R00342, EC 1.1.1.37). Catalysed by malate dehydrogenase: SS05631_c35000.
* Phosphoenolpyruvate => Pyruvate. ATP + Pyruvate <=> ADP + Phosphoenolpyruvate (R00200, EC 2.7.1.40). Catalysed by pyruvate kinase: SS05631_c32450.
* Acetyl phosphate => Acetate. Acetyl phosphate + H2O <=> Acetate + Orthophosphate (R00317, EC 3.6.1.7). Catalysed by acylphosphatase: SS05631_b53270.
* Acetate <=> Acetyl adenylate. ATP + Acetate <=> Diphosphate + Acetyl adenylate (R00316, EC 6.2.1.1). Catalysed by acetyl-CoA synthetase: SS05631_c30100, SS05631_c37500.
* Acetyl adenylate <=> Acetyl-CoA. Acetyl adenylate + CoA <=> AMP + Acetyl-CoA (R00236, EC 6.2.1.1). Catalysed by acetyl-CoA synthetase: SS05631_c30100, SS05631_c37500.
* Acetyl-CoA => Acetoacetyl-CoA. 2 Acetyl-CoA <=> CoA + Acetoacetyl-CoA (R00238, EC 2.3.1.9). Catalysed by acetyl-CoA C-acetyltransferase: SS05631_c01590, SS05631_c36820, SS05631_a46630, SS05631_c27950, SS05631_c05960.
* Acetyl-CoA => (S)-Malate. (S)-Malate + CoA <=> Acetyl-CoA + H2O + Glyoxylate (R00472, EC 2.3.3.9). Catalysed by malate synthase: SS05631_c38340.
* Pyruvate => Oxaloacetate. ATP + Pyruvate + HCO3- <=> ADP + Orthophosphate + Oxaloacetate (R00344, EC 6.4.1.1). Catalysed by pyruvate carboxylase: SS05631_c36980.
* Acetyl-CoA => Malonyl-CoA. ATP + Acetyl-CoA + HCO3- <=> ADP + Orthophosphate + Malonyl-CoA (R00742, EC 6.4.1.2). Catalysed by acetyl-CoA carboxylase, biotin carboxylase subunit: SS05631_c10800; acetyl-CoA carboxylase carboxyl transferase subunit alpha: SS05631_c30930; acetyl-CoA carboxylase carboxyl transferase subunit beta: SS05631_c38020; acetyl-CoA carboxylase biotin carboxyl carrier protein: SS05631_c10810.
* Acetyl-CoA <=> Acetate. Acetyl-CoA + Propanoate <=> Acetate + Propanoyl-CoA (R00928, EC 2.8.3.1). Catalysed by propionate CoA-transferase: SS05631_c37180.
* Acetyl-CoA => alpha-Isopropylmalate. alpha-Isopropylmalate + CoA <=> Acetyl-CoA + 3-Methyl-2-oxobutanoic acid + H2O (R01213, EC 2.3.3.13). Catalysed by 2-isopropylmalate synthase: SS05631_c24470, SS05631_c08490.
* (R)-Lactate => Pyruvate. (R)-Lactate + 2 Ferricytochrome c <=> Pyruvate + 2 Ferrocytochrome c + 2 H+ (R00197, EC 1.1.2.4). Catalysed by D-lactate dehydrogenase (cytochrome): SS05631_c22010.
* Oxaloacetate <=> Phosphoenolpyruvate. ATP + Oxaloacetate <=> ADP + Phosphoenolpyruvate + CO2 (R00341, EC 4.1.1.49). Catalysed by phosphoenolpyruvate carboxykinase (ATP): SS05631_c38160.
* Phosphoenolpyruvate => Pyruvate. Nucleoside triphosphate + Pyruvate <=> NDP + Phosphoenolpyruvate (R02320, EC 2.7.1.40). Catalysed by pyruvate kinase: SS05631_c32450.
* (S)-Malate <=> Fumarate. (S)-Malate <=> Fumarate + H2O (R01082, EC 4.2.1.2). Catalysed by fumarate hydratase, class II: SS05631_c18640.
* (S)-Lactate => Pyruvate. (S)-Lactate + 2 Ferricytochrome c <=> Pyruvate + 2 Ferrocytochrome c + 2 H+ (R00196, EC 1.1.2.3). Catalysed by L-lactate dehydrogenase (cytochrome): SS05631_c24940.
* Ethanol <=> Acetaldehyde. Ethanol + NADP+ <=> Acetaldehyde + NADPH + H+ (R00746, EC 1.1.1.2). Catalysed by alcohol dehydrogenase (NADP+): SS05631_c31020.
* Acetaldehyde <=> Acetate. Acetaldehyde + NAD+ + H2O <=> Acetate + NADH + H+ (R00710, EC 1.2.1.3). Catalysed by aldehyde dehydrogenase (NAD+): SS05631_c26510, SS05631_c18770, SS05631_b61420, SS05631_c28410, SS05631_b58840, SS05631_a47330.
* Acetaldehyde <=> Acetate. Acetaldehyde + NADP+ + H2O <=> Acetate + NADPH + H+ (R00711, EC 1.2.1.-). Catalysed by aldehyde dehydrogenase: SS05631_c24200.
* Ethanol <=> Acetaldehyde. Ethanol + NAD+ <=> Acetaldehyde + NADH + H+ (R00754, EC 1.1.1.1). Catalysed by S-(hydroxymethyl)glutathione dehydrogenase / alcohol dehydrogenase: SS05631_c11660, SS05631_c38610, SS05631_c04040; alcohol dehydrogenase, propanol-preferring: SS05631_c20840, SS05631_a43920, SS05631_c04660.
* (R)-S-Lactoylglutathione => (R)-Lactate. (R)-S-Lactoylglutathione + H2O <=> Glutathione + (R)-Lactate (R01736, EC 3.1.2.6). Catalysed by hydroxyacylglutathione hydrolase: SS05631_c30760, SS05631_c24020.
* (R)-Lactaldehyde <=> Methylglyoxal. (R)-Lactaldehyde + NAD+ <=> Methylglyoxal + NADH + H+ (R02527, EC 1.1.1.79). Catalysed by glyoxylate/hydroxypyruvate reductase: SS05631_c39090, SS05631_b61380, SS05631_c28330.
* (R)-S-Lactoylglutathione <=> Methylglyoxal. (R)-S-Lactoylglutathione <=> Glutathione + Methylglyoxal (R02530, EC 4.4.1.5). Catalysed by lactoylglutathione lyase: SS05631_c13560.

This pathway is Pyruvate metabolism - Sinorhizobium sp. CCBAU 05631.
KEGG pathway sino00620
Class: Metabolism > Carbohydrate metabolism

Modules complete in this genome:
* Phosphate acetyltransferase-acetate kinase pathway, acetyl-CoA => acetate (M00579)
* Pyruvate oxidation, pyruvate => acetyl-CoA (M00307)
* CAM (Crassulacean acid metabolism), light (M00169)
